Organism: Mus musculus (translated from human by orthology)
Modification: phosphorylation
Evidence: text mining, prediction, high-throughput screens or automatic expansion of pathway diagrams; not curated as such by hand; the effect may be indirect

Proteins and sites reported downstream:
Mtor: Ser2448 [REACH; PMID 22415777]

Upstream protein: Sf3b2
Protein name: Splicing factor 3B subunit 2